Lysine metabolism in Fusobacterium periodonticum ATCC 33693
Subsystem of AGORA2 Fusobacterium periodonticum ATCC 33693, a genome-scale metabolic model of Fusobacterium periodonticum ATCC 33693, version 2.01. It holds 15 reactions and 9 genes.

reaction | equation | compartment | EC | gene rule | PMID
3ABUTCOAL: 3-aminobutyryl-CoA ammonia-lyase | L-3-Aminobutyryl-CoA + H+ → crotonoyl-CoA(4-) + Ammonium | cytosol | 4.3.1.14 | - | -
ACCOALYS2: Lysine biosynthesis AAA pathway 2/AcetylCoA to Lysine | N2-Acetyl-L-aminoadipyl-delta-phosphate + NADPH → N2-Acetyl-L-aminoadipate semialdehyde + NADP+ + phosphate | cytosol | - | WP_039984556.1 or asd [FUSPEROL_RS06395] | -
ACEDIPIT: Acetyl-L,L-diaminopimelate aminotransferase | 2-Oxoglutarate + N6-Acetyl-LL-2,6-diaminoheptanedioate ⇌ N Acetyl L 2 amino 6 oxopimelate + L-glutamate | cytosol | 2.6.1.- | 546275.3.1348.peg | -
APTNAT: 5-aminopentanoate:2-oxoglutarate aminotransferase | 5-Aminopentanoate + 2-Oxoglutarate ⇌ L-glutamate + 5-Oxopentanoate | cytosol | 2.6.1.48 | - | -
OXPTNDH: glutarate-semialdehyde:NAD+ oxidoreductase | H2O + NAD+ + 5-Oxopentanoate ⇌ Glutarate + 2 H+ + NADH | cytosol | 1.2.1.20 | - | -
GLCOAS: glutaryl-CoA synthetase | ATP + CoA + Glutarate → ADP + glutaryl-CoA(5-) + phosphate | cytosol | 6.2.1.6 | - | -
DAPDC: diaminopimelate decarboxylase | meso-2,6-Diaminoheptanedioate + H+ → CO2 + L-lysine | cytosol | 4.1.1.20 | 546275.3.1042_22.peg | -
LYSAM: Lysine 2,3-aminomutase (EC 5.4.3.2) | L-lysine ⇌ (3S)-3,6-Diaminohexanoate | cytosol | 5.4.3.2 | kamA [WP_005971269.1] or kamA [FUSPEROL_RS02120] | -
36DAHXI: (3S)-3,6-Diaminohexanoate 5,6-aminomutase | (3S)-3,6-Diaminohexanoate ⇌ (3S,5S)-3,5-Diaminocaproate | cytosol | 5.4.3.3 | kamE [FUSPEROL_RS02100] or kamD [FUSPEROL_RS02105] | -
35DACAPDH: L-3,5-diaminohexanoate dehydrogenase | (3S,5S)-3,5-Diaminocaproate + H2O + NAD+ ⇌ 3-keto-5-aminohexanoate + 2 H+ + NADH + Ammonium | cytosol | 1.4.1.11 | - | -
LYSDC: lysine decarboxylase | H+ + L-lysine → 1,5-Diaminopentane + CO2 | cytosol | 4.1.1.18 | FUSPEROL_RS02405 | -
DAPAT: Cadaverine aminotranferase | 1,5-Diaminopentane + 2-Oxoglutarate → L-glutamate + H2O + H+ + Piperideine | cytosol | - | - | -
PPRDNDH: Piperideine dehydrogenase | 2 H2O + NAD+ + Piperideine → 5-Aminopentanoate + H+ + NADH | cytosol | 1.5.1 | - | -
DHDPRy: dihydrodipicolinate reductase (NADPH) | 2,3-Dihydrodipicolinate + H+ + NADPH → NADP+ + 2,3,4,5-Tetrahydrodipicolinate | cytosol | 1.3.1.26 | ord [WP_005970930.1] | -
THDPOR: 2,3,4,5-Tetrahydrodipicolinate:NAD+ oxidoreductase | NAD+ + 2,3,4,5-Tetrahydrodipicolinate ⇌ 2,3-Dihydrodipicolinate + H+ + NADH | cytosol | - | ord [WP_005970930.1] | -